# Tyrosine metabolism - Paraperibacillus marinus
KEGG pathway pmaf00350
Organism: Paraperibacillus marinus (Prokaryotes > Bacteria > Bacilli > Paraperibacillus)
The steps and any description are KEGG's general ones. This genome's genes are matched to them by orthology.
Only part of this genome's gene assignments is listed here.
Class: Metabolism > Amino acid metabolism

[Reactions]
* L-Tyrosine <=> 3-(4-Hydroxyphenyl)pyruvate. L-Tyrosine + 2-Oxoglutarate <=> 3-(4-Hydroxyphenyl)pyruvate + L-Glutamate (R00734, EC 2.6.1.9). Catalysed by histidinol-phosphate aminotransferase: hisC (V1498_01890), hisC (V1498_07995).
* 4-Hydroxyphenylacetate => 3,4-Dihydroxyphenylacetate. 4-Hydroxyphenylacetate + Oxygen + NADH + H+ <=> 3,4-Dihydroxyphenylacetate + NAD+ + H2O (R02698, EC 1.14.14.9). Catalysed by 4-hydroxyphenylacetate 3-monooxygenase: hpaB (V1498_07460).
* 3-Hydroxyphenylacetate => 3,4-Dihydroxyphenylacetate. 3-Hydroxyphenylacetate + Oxygen + NADH + H+ <=> 3,4-Dihydroxyphenylacetate + NAD+ + H2O (R03299, EC 1.14.14.9). Catalysed by 4-hydroxyphenylacetate 3-monooxygenase: hpaB.
